Receptor: GHR
Organism: Ovis aries
Protein name: Growth hormone receptor

Ligands in cell-cell communication lists:
- ENSOARG00020033469: listed by ConnectomeDB2025; inferred from the human pair; PMID 12105275, 7862673, 1955498